MapMan bin: Solute transport > channels > VIC superfamily > voltage-gated potassium cation channel (AKT/SKOR/GORK)
Species: Brassica napus
Database: MapMan bin assignment (PLAZA 5.0)
Identifier: 24.3.2.2
Parent bin: Solute transport > channels > VIC superfamily

Genes assigned to this bin (28):
A01p05700, A01p05890, A01p10230, A01p13570, A01p36530, A03p33160, A03p61510, A04p19530, A05p44260, A06p46050, A07p05540, A08p13710, A09p22200, A09p55530, C01p06280, C01p06510, C01p12150, C01p16440, C01p46360, C03p40350, C03p81060, C04p55130, C07p09010, C07p29480, C07p59280,
C08p38510, C09p28350, C09p75980
